Vesicle trafficking > ER export trafficking > vesicle tethering > TRAPP-I tethering complex > component TRAPPC6/TRS33
Magnolia biondii, MapMan bin assignment (PLAZA 5.0)

Identifier: 22.1.3.1.6
Parent bin: Vesicle trafficking > ER export trafficking > vesicle tethering > TRAPP-I tethering complex

Genes assigned to this bin (1):
- MBI07_g44660_MAGBIO
